Target: Il17rc
Organism: Mus musculus (translated from human by orthology)
Identifier: Q8K4C2
Protein name: Interleukin-17 receptor C

Regulation collected from pathway and interaction resources:
- Il17a (Interleukin-17A) activates Il17rc [CellTalkDB, Fantom5, Guide2Pharma, HINT, InnateDB, Ramilowski2015, STRING, UniProt, connectomeDB2020, iTALK, scConnect; PMID 18684971, 19838198, 35863378, 36260993, 17911633]
- Il17f (Interleukin-17F) activates Il17rc [CellTalkDB, Guide2Pharma, HINT, InnateDB, UniProt, scConnect; PMID 28827714, 19838198, 32187518, 17911633, 18684971]
- Fn1 (Fibronectin) acts on Il17rc [CellTalkDB, EMBRACE, Fantom5, STRING, iTALK; PMID 32196115]
- Signalling regulators without a cited paper, each acts on Il17rc: Il17c [Kirouac2010]
- Ar (Androgen receptor) regulates transcription of Il17rc [HTRIdb; PMID 20610535]